One subsystem of Dekkera_bruxellensis (Yeast-Species-GEMs, originalModels), a genome-scale metabolic model of Brettanomyces bruxellensis: 32 reactions and 6 genes.

1. peroxisomal acyl-CoA thioesterase, EC 3.1.2.2
   decanoyl-CoA + H2O -> CoA + decanoate + H+  (peroxisome)
   Genes: TES1
   MetaNetX MNXR122908

2. peroxisomal acyl-CoA thioesterase, EC 3.1.2.2
   H2O + lauroyl-CoA -> CoA + H+ + laurate  (peroxisome)
   Genes: TES1
   MetaNetX MNXR122907

3. peroxisomal acyl-CoA thioesterase, EC 3.1.2.2
   H2O + palmitoyl-CoA -> CoA + H+ + palmitate  (peroxisome)
   Genes: TES1
   KEGG R01274; MetaNetX MNXR99131

4. peroxisomal acyl-CoA thioesterase, EC 3.1.2.2
   H2O + myristoyl-CoA -> CoA + H+ + myristate  (peroxisome)
   Genes: TES1
   MetaNetX MNXR122906

5. peroxisomal acyl-CoA thioesterase, EC 3.1.2.2
   H2O + stearoyl-CoA -> CoA + H+ + stearate  (peroxisome)
   Genes: TES1
   KEGG R08174; MetaNetX MNXR99133

6. peroxisomal acyl-CoA thioesterase, EC 3.1.2.2
   H2O + octanoyl-CoA -> CoA + H+ + octanoate  (peroxisome)
   Genes: TES1
   MetaNetX MNXR99140

7. enoyl-ACP reductase (butanoyl-ACP), EC 1.3.1.104
   H+ + NADPH + trans-but-2-enoyl-ACP -> NADP(+) + butanoyl-ACP  (mitochondrion)
   Genes: ETR1

8. enoyl-ACP reductase (hexanoyl-ACP), EC 1.3.1.104
   H+ + NADPH + trans-hex-2-enoyl-ACP -> NADP(+) + hexanoyl-ACP  (mitochondrion)
   Genes: ETR1

9. enoyl-ACP reductase (octanoyl-ACP), EC 1.3.1.104
   H+ + NADPH + trans-oct-2-enoyl-ACP -> NADP(+) + octanoyl-ACP  (mitochondrion)
   Genes: ETR1

10. B-hydroxyacyl-CoA dehydratase (trans-tetradec-2-enoyl-CoA), EC 4.2.1.134
   (S)-3-hydroxytetradecanoyl-CoA <-> H2O + trans-tetradec-2-enoyl-CoA  (endoplasmic reticulum membrane)
   Genes: PHS1
   MetaNetX MNXR97891

11. trans-2-enoyl-CoA reductase (n-C14:0CoA), EC 1.3.1.93
   H+ + NADPH + trans-tetradec-2-enoyl-CoA -> myristoyl-CoA + NADP(+)  (endoplasmic reticulum membrane)
   Genes: TSC13
   MetaNetX MNXR95374

12. B-hydroxyacyl-CoA dehydratase (trans-hexadec-2-enoyl-CoA), EC 4.2.1.134
   (S)-3-hydroxypalmitoyl-CoA <-> H2O + trans-hexadec-2-enoyl-CoA  (endoplasmic reticulum membrane)
   Genes: PHS1

13. trans-2-enoyl-CoA reductase (n-C16:0CoA), EC 1.3.1.93
   H+ + NADPH + trans-hexadec-2-enoyl-CoA -> palmitoyl-CoA + NADP(+)  (endoplasmic reticulum membrane)
   Genes: TSC13

14. elongase II (3-oxooctadecanoyl-CoA), EC 2.3.1.199
   malonyl-CoA + H+ + palmitoyl-CoA -> CO2 + CoA + 3-oxooctadecanoyl-CoA  (endoplasmic reticulum membrane)
   Genes: ELO2
   MetaNetX MNXR94939

15. B-hydroxyacyl-CoA dehydratase (trans-octadec-2-enoyl-CoA), EC 4.2.1.134
   3-hydroxyoctadecanoyl-CoA <-> H2O + trans-octadec-2-enoyl-CoA  (endoplasmic reticulum membrane)
   Genes: PHS1
   MetaNetX MNXR103466

16. trans-2-enoyl-CoA reductase (n-C18:0CoA), EC 1.3.1.93
   H+ + NADPH + trans-octadec-2-enoyl-CoA -> stearoyl-CoA + NADP(+)  (endoplasmic reticulum membrane)
   Genes: TSC13
   MetaNetX MNXR97895

17. elongase II or III (3-oxoicosanoyl-CoA), EC 2.3.1.199
   malonyl-CoA + H+ + stearoyl-CoA -> CO2 + CoA + 3-oxoicosanoyl-CoA  (endoplasmic reticulum membrane)
   Genes: ELO2 or ELO3
   MetaNetX MNXR103450

18. B-hydroxyacyl-CoA dehydratase (trans-icos-2-enoyl-CoA), EC 4.2.1.134
   3-hydroxyicosanoyl-CoA <-> H2O + trans-icos-2-enoyl-CoA  (endoplasmic reticulum membrane)
   Genes: PHS1

19. trans-2-enoyl-CoA reductase (n-C20:0CoA), EC 1.3.1.93
   H+ + NADPH + trans-icos-2-enoyl-CoA -> icosanoyl-CoA + NADP(+)  (endoplasmic reticulum membrane)
   Genes: TSC13

20. elongase II or III (3-oxodocosanoyl-CoA), EC 2.3.1.199
   malonyl-CoA + H+ + icosanoyl-CoA -> CO2 + CoA + 3-oxodocosanoyl-CoA  (endoplasmic reticulum membrane)
   Genes: ELO2 or ELO3

21. B-hydroxyacyl-CoA dehydratase (trans-docos-2-enoyl-CoA), EC 4.2.1.134
   3-hydroxydocosanoyl-CoA <-> H2O + trans-docos-2-enoyl-CoA  (endoplasmic reticulum membrane)
   Genes: PHS1

22. trans-2-enoyl-CoA reductase (n-C22:0CoA), EC 1.3.1.93
   H+ + NADPH + trans-docos-2-enoyl-CoA -> docosanoyl-CoA + NADP(+)  (endoplasmic reticulum membrane)
   Genes: TSC13

23. elongase II or III (3-oxotetracosanoyl-CoA), EC 2.3.1.199
   malonyl-CoA + H+ + docosanoyl-CoA -> CO2 + CoA + 3-oxotetracosanoyl-CoA  (endoplasmic reticulum membrane)
   Genes: ELO2 or ELO3

24. B-hydroxyacyl-CoA dehydratase (trans-tetracos-2-enoyl-CoA), EC 4.2.1.134
   3-hydroxytetracosanoyl-CoA <-> H2O + trans-tetracos-2-enoyl-CoA  (endoplasmic reticulum membrane)
   Genes: PHS1

25. trans-2-enoyl-CoA reductase (n-C24:0CoA), EC 1.3.1.93
   H+ + NADPH + trans-tetracos-2-enoyl-CoA -> tetracosanoyl-CoA + NADP(+)  (endoplasmic reticulum membrane)
   Genes: TSC13

26. elongase III (3-oxohexacosanoyl-CoA), EC 2.3.1.199
   malonyl-CoA + H+ + tetracosanoyl-CoA -> CO2 + CoA + 3-oxohexacosanoyl-CoA  (endoplasmic reticulum membrane)
   Genes: ELO3
   MetaNetX MNXR118002

27. B-hydroxyacyl-CoA dehydratase (trans-hexacos-2-enoyl-CoA), EC 4.2.1.134
   (S)-3-hydroxyhexacosanoyl-CoA <-> H2O + trans-hexacos-2-enoyl-CoA  (endoplasmic reticulum membrane)
   Genes: PHS1

28. trans-2-enoyl-CoA reductase (n-C26:0CoA), EC 1.3.1.93
   H+ + NADPH + trans-hexacos-2-enoyl-CoA -> NADP(+) + hexacosanoyl-CoA  (endoplasmic reticulum membrane)
   Genes: TSC13
   MetaNetX MNXR118013

29. peroxisomal acyl-CoA thioesterase (4:0), EC 3.1.2.2
   H2O + butanoyl-CoA -> CoA + H+ + butyrate  (peroxisome)
   Genes: TES1

30. peroxisomal acyl-CoA thioesterase (6:0), EC 3.1.2.2
   H2O + hexanoyl-CoA -> CoA + H+ + hexanoate  (peroxisome)
   Genes: TES1
   MetaNetX MNXR127520

31. peroxisomal acyl-CoA thioesterase (16:1), EC 3.1.2.2
   H2O + palmitoleoyl-CoA(4-) -> CoA + H+ + palmitoleate  (peroxisome)
   Genes: TES1
   MetaNetX MNXR116444

32. peroxisomal acyl-CoA thioesterase (18:1), EC 3.1.2.2
   H2O + oleoyl-CoA -> CoA + H+ + oleate  (peroxisome)
   Genes: TES1
   MetaNetX MNXR111750

Subsystem: Fatty acid elongation